Lactose degradation in Streptococcus canis

Class: Carbohydrate metabolism. Proteins placed by automatic annotation (unreviewed entries).

Sub-pathway: D-galactose 6-phosphate and beta-D-glucose from lactose 6-phosphate
Step 1 of 1: 6-phospho-beta-galactosidase (EC 3.2.1.85). Genes: lacG (FMV2238Y02_21090, A0A3P5Y5S5)
  a 6-phospho-beta-D-galactoside + H2O = D-galactose 6-phosphate + an alcohol [RHEA:24568]
